Hydrogen sulfide biosynthesis in Heyndrickxia ginsengihumi

Class: Sulfur metabolism. Proteins placed by automatic annotation (unreviewed entries).

Sub-pathway: sulfite from sulfate
Step 1 of 3: sulfate adenylyltransferase (EC 2.7.7.4). Genes: sat (G4D61_03365, A0A0A6Y2V6)
  sulfate + ATP + H(+) = adenosine 5'-phosphosulfate + diphosphate [RHEA:18133]
Step 2 of 3: adenylyl-sulfate kinase (EC 2.7.1.25). Genes: cysC (G4D61_03370, A0A0A6VGB0)
  adenosine 5'-phosphosulfate + ATP = 3'-phosphoadenylyl sulfate + ADP + H(+) [RHEA:24152]

Sub-pathway: hydrogen sulfide from sulfite (NADPH route)
Step 1 of 1: assimilatory sulfite reductase (NADPH) (EC 1.8.1.2). Genes: cysI (G4D61_10165, A0A6M0P8W5)
  hydrogen sulfide + 3 NADP(+) + 3 H2O = sulfite + 3 NADPH + 4 H(+) [RHEA:13801]
